A KEGG organism pathway
Organism: Candidatus Electrothrix scaldis (Prokaryotes > Bacteria > Thermodesulfobacteriota > Electrothrix)
Genes are placed on KEGG's reference pathway by orthology. The organism may not use every step.

Reactions
  D-Glucose 1-phosphate => dTDP-glucose. dTTP + D-Glucose 1-phosphate <=> Diphosphate + dTDP-glucose (R02328, EC 2.7.7.24). Catalysed by glucose-1-phosphate thymidylyltransferase: rfbA (SD837_09335).
  dTDP-glucose => dTDP-4-oxo-6-deoxy-D-glucose. dTDP-glucose <=> dTDP-4-oxo-6-deoxy-D-glucose + H2O (R06513, EC 4.2.1.46). Catalysed by dTDP-glucose 4,6-dehydratase: rfbB (SD837_16060).

The pathway described above: Acarbose and validamycin biosynthesis - Candidatus Electrothrix scaldis
KEGG pathway esd00525
Class: Metabolism > Biosynthesis of other secondary metabolites
